A KEGG organism pathway
Organism: Actinoalloteichus hymeniacidonis (Prokaryotes > Bacteria > Actinomycetota > Actinoalloteichus)
The steps and any description are KEGG's general ones. This genome's genes are matched to them by orthology.

## Interactions and regulation (reference wiring, genes placed by orthology)
  TL08_06685 [iscS] activates TL08_08675 [TST]/TL08_25935 [TST].
  TL08_06495 [moaD]/TL08_25270 [moaD] binds TL08_04795 [moeZR].
  TL08_06685 [iscS] activates TL08_04795 [moeZR].

## Genes
  TL08_06685: cysteine desulfurase family protein [K04487; EC 2.8.1.7]
  TL08_08675: rhodanese-related sulfurtransferase [K01011; EC 2.8.1.1, 2.8.1.2]
  TL08_25935: rhodanese-related sulfurtransferase [K01011; EC 2.8.1.1, 2.8.1.2]
  TL08_06690: tRNA (5-methylaminomethyl-2-thiouridylate)-methyltransferase [K00566; EC 2.8.1.13]
  TL08_25265: molybdenum cofactor biosynthesis protein A [K03639; EC 4.1.99.22]
  TL08_06495: molybdopterin synthase subunit MoaD [K03636]
  TL08_25270: molybdopterin converting factor, small subunit [K03636]
  TL08_04795: putative adenylyltransferase/sulfurtransferase MoeZ [K21147; EC 2.7.7.80, 2.7.7.-, 2.8.1.11, 2.8.1.-]
  TL08_25285: cyclic pyranopterin monophosphate synthase subunit MoaC [K03637; EC 4.6.1.17]
  TL08_02080: thiamine biosynthesis protein ThiS [K03154]
  TL08_06500: cysteine synthase [K21148; EC 2.5.1.113]
  TL08_06490: putative metal-dependent protease of the [K21140; EC 3.13.1.6]

The pathway described above: Sulfur relay system - Actinoalloteichus hymeniacidonis
KEGG pathway ahm04122
Class: Genetic Information Processing > Folding, sorting and degradation
